L-arabinose degradation via L-ribulose in Vibrio ziniensis

Class: Carbohydrate degradation. Proteins placed by automatic annotation (unreviewed entries).

Sub-pathway: D-xylulose 5-phosphate from L-arabinose (bacterial route)
Step 1 of 3: L-arabinose isomerase (EC 5.3.1.4). Genes: araA (G5S32_14510, A0A6G7CLS1)
  beta-L-arabinopyranose = L-ribulose [RHEA:14821]
Step 2 of 3: ribulokinase (EC 2.7.1.16). Genes: araB (G5S32_14520, A0A6G7CLV5)
  D-ribulose + ATP = D-ribulose 5-phosphate + ADP + H(+) [RHEA:17601]
  L-ribulose + ATP = L-ribulose 5-phosphate + ADP + H(+) [RHEA:22072]
